Pathway: Chloroalkane and chloroalkene degradation - Halomonas elongata
KEGG pathway hel00625
Organism: Halomonas elongata (Prokaryotes > Bacteria > other Gammaproteobacteria > Halomonas)
Projected from a reference pathway through KEGG orthologs, so not all of it need apply to this organism.
Class: Metabolism > Xenobiotics biodegradation and metabolism

[Reactions]
  Formaldehyde => Formate. Formaldehyde + NAD+ + H2O <=> Formate + NADH + H+ (R00604, EC 1.2.1.46). Catalysed by glutathione-independent formaldehyde dehydrogenase: fdhA (HELO_3454).
  Chloroacetic acid => Glycolate. Chloroacetic acid + H2O <=> Glycolate + Hydrochloric acid (R05287, EC 3.8.1.2). Catalysed by 2-haloacid dehalogenase: HELO_3658.
  trans-3-Chloro-2-propene-1-ol => trans-3-Chloroallyl aldehyde. trans-3-Chloro-2-propene-1-ol + NAD+ <=> trans-3-Chloroallyl aldehyde + NADH + H+ (R05233, EC 1.1.1.1). Catalysed by S-(hydroxymethyl)glutathione dehydrogenase / alcohol dehydrogenase: frmA (HELO_3466); alcohol dehydrogenase, propanol-preferring: adh2 (HELO_2818).
  cis-3-Chloro-2-propene-1-ol => cis-3-Chloroallyl aldehyde. cis-3-Chloro-2-propene-1-ol + NAD+ <=> cis-3-Chloroallyl aldehyde + NADH + H+ (R05234, EC 1.1.1.1). Catalysed by S-(hydroxymethyl)glutathione dehydrogenase / alcohol dehydrogenase: frmA; alcohol dehydrogenase, propanol-preferring: adh2.
